A KEGG organism pathway
Organism: Fundidesulfovibrio sp. YSD1
The steps and any description are KEGG's general ones. This genome's genes are matched to them by orthology.
Only part of this genome's gene assignments is listed here.

## Reactions
- Acetylene => Ethylene. Acetylene + Reduced ferredoxin + 2 H+ + ATP + H2O <=> Ethylene + Oxidized ferredoxin + ADP + Orthophosphate (R05496, EC 1.18.6.1). Catalysed by nitrogenase iron protein NifH: nifH (YSD1_15450).

This pathway is Chloroalkane and chloroalkene degradation - Fundidesulfovibrio sp. YSD1.
KEGG pathway fun00625
Class: Metabolism > Xenobiotics biodegradation and metabolism
